Organism: Lotus japonicus
Source: MapMan bin assignment (MapMan store resource 543)

Genes assigned to this bin (3):
- lotjagi1g1v0179800
- lotjagi4g1v0167300
- lotjagi4g1v0234000

MapMan bin: Coenzyme metabolism > coenzyme A biosynthesis > pantothenate kinase
Identifier: 7.4.2
Parent bin: Coenzyme metabolism > coenzyme A biosynthesis
